MapMan bin: Photosynthesis > photophosphorylation > pseudo-cyclic electron flow
Species: Physcomitrium patens
Database: MapMan bin assignment (MapMan store resource 542)
Identifier: 1.1.7
Parent bin: Photosynthesis > photophosphorylation
Child terms with annotated genes: Photosynthesis > photophosphorylation > pseudo-cyclic electron flow > flavodiiron protein heterodimer (2)

Photosynthesis > photophosphorylation > pseudo-cyclic electron flow > flavodiiron protein heterodimer (2):
pp3c1_26720v3.1, pp3c14_14450v3.1
